# DNA damage response > homologous recombination repair (HR) > Smc5-Smc6 complex > NSE5-NSE6 subcomplex > component *(NSE6/SNI1)

Organism: Solanum tuberosum
Source: MapMan bin assignment (Mercator4 v7, UniTato)

Genes assigned to this bin (1):
- Soltu.DM.02G016620

Identifier: 13.4.4.3.2
Parent bin: DNA damage response > homologous recombination repair (HR) > Smc5-Smc6 complex > NSE5-NSE6 subcomplex
